Organism: Daucus carota

Inferred computationally, by protein orthology, from the curated rice pathway; names of forms and residue numbers follow that pathway's proteins.

Steps:

Step 1. chlorophyllide a+phytyl-PP->chlorophyll a+diphosphate
Reaction: chlorophyllide a + phytyl-PP → chlorophyll a + PPi
Takes place in: plastid stroma
Catalysed by: LOC108215742, chlorophyll synthetase activity (EC 2.5.1.62)
Where:
  phytyl-PP = (E)-3,7,11,15-tetramethylhexadec-2-en-1-yl diphosphate

Genes (1): LOC108215742

Name of the pathway: Chlorophyll a biosynthesis I
Plant Reactome R-DCA-1119412

Parent pathway: Cofactor biosyntheses